Fructose and mannose metabolism in Amycolatopsis australiensis DSM 44671
Subsystem of EMBL GEMs Amycolatopsis australiensis DSM 44671, a genome-scale metabolic model of Amycolatopsis australiensis DSM 44671. It holds 3 reactions and 4 genes.
The model file names no subsystems; reactions are grouped by the subsystem or pathway that their identifiers have in BiGG, VMH, KEGG or MetaCyc, so a group may be only a fragment of its pathway.

1. Mannose 1 phosphate guanylyltransferase (MAN1PT), EC 2.7.7.13
   GTP + H+ + D-Mannose 1-phosphate → GDP-D-mannose + Diphosphate  (cytosol)
   Genes: WP_072474497.1

2. L-rhamnose transport via proton symport (RMNt)
   H+ [extracellular space] + L-Rhamnose [extracellular space] → H+ [cytosol] + L-Rhamnose [cytosol]

3. D sorbitol dehydrogenase  D fructose producing (SBTD_D2), EC 1.1.1.15
   Nicotinamide adenine dinucleotide + D-Sorbitol → D-Fructose + H+ + Nicotinamide adenine dinucleotide - reduced  (cytosol)
   Genes: WP_072474616.1 or WP_072478453.1 or WP_072479076.1